TCA cycle in Intrasporangium oryzae NRRL B 24470
Subsystem of EMBL GEMs Intrasporangium oryzae NRRL B 24470, a genome-scale metabolic model of Intrasporangium oryzae NRRL B 24470. It holds 4 reactions and 6 genes.
The model file names no subsystems; reactions are grouped by the subsystem or pathway that their identifiers have in BiGG, VMH, KEGG or MetaCyc, so a group may be only a fragment of its pathway.

1. 2-oxoglutarate synthase (rev) (OOR3r), EC 1.2.7.3
   2-Oxoglutarate + CoA + H+ + Oxidized ferredoxin => CO2 + Succinyl-CoA + Reduced ferredoxin  (cytosol)

2. Pyruvate carboxylase (PC), EC 6.4.1.1
   ATP + Bicarbonate + Pyruvate => ADP + H+ + Oxaloacetate + Phosphate  (cytosol)
   Genes: WP_034808810.1 or WP_084328101.1

3. Pyruvate dehydrogenase (dihydrolipoamide dehydrogenase) reversible (PDHcr), EC 1.8.1.4
   NAD+ + Dihydrolipoamide => H+ + NADH + Lipoamide  (cytosol)
   Genes: WP_034800719.1 or WP_034808080.1 or (WP_034803703.1 and WP_034809110.1)

4. Oxoglutarate dehydrogenase (lipoamide) (AKGDa), EC 1.2.4.2
   2-Oxoglutarate + H+ + Lipoamide <=> CO2 + S Succinyldihydrolipoamide  (cytosol)

Genes: WP_034808810.1, WP_084328101.1, WP_034800719.1, WP_034808080.1, WP_034803703.1, WP_034809110.1